One subsystem of AGORA2 Veillonella denticariosi JCM 15641, a genome-scale metabolic model of Veillonella denticariosi JCM 15641, version 2.01: 18 reactions and 13 genes.

- Citrate <=> cis-Aconitate + Water in the cytosol. aconitase (half-reaction A, Citrate hydro-lyase) (EC 4.2.1.3), no gene assigned.
- cis-Aconitate + Water <=> Isocitrate in the cytosol. aconitase (half-reaction B, Isocitrate hydro-lyase) (EC 4.2.1.3), no gene assigned.
- Isocitrate + Nicotinamide adenine dinucleotide => 2-Oxoglutarate + Carbon dioxide + Nicotinamide adenine dinucleotide - reduced in the cytosol. isocitrate dehydrogenase NAD irreversible, no gene assigned.
- Isocitrate + Nicotinamide adenine dinucleotide phosphate <=> 2-Oxoglutarate + Carbon dioxide + Nicotinamide adenine dinucleotide phosphate - reduced in the cytosol. isocitrate dehydrogenase (NADP) (EC 1.1.1.42), no gene assigned.
- Carbon dioxide + Reduced ferredoxin + Succinyl-CoA <=> 2-Oxoglutarate + Coenzyme A + Oxidized ferredoxin + proton in the cytosol. 2-oxoglutarate synthase (rev) (EC 1.2.7.3), encoded by VEHSUH05_RS02810 or VEHSUH05_RS02805.
- Citrate => Acetate + Oxaloacetate in the cytosol. Citrate Lyase (EC 4.1.3.6), encoded by VEHSUH05_RS02505 or VEHSUH05_RS02500 or VEHSUH05_RS02510.
- L-malate + Nicotinamide adenine dinucleotide <=> proton + Nicotinamide adenine dinucleotide - reduced + Oxaloacetate in the cytosol. Malate Dehydrogenase (EC 1.1.1.299, 1.1.1.37), encoded by VEHSUH05_RS03540.
- Citrate + Coenzyme A + proton <=> Acetyl-CoA + Water + Oxaloacetate in the cytosol. Oxaloacetate synthase, reversible (EC 2.3.3.1, 2.3.3.3, 4.1.3.7), no gene assigned.
- ATP + Oxaloacetate <=> ADP + Carbon dioxide + Phosphoenolpyruvate in the cytosol. phosphoenolpyruvate carboxykinase (EC 4.1.1.49), encoded by VEHSUH05_RS00730.
- Flavin adenine dinucleotide reduced + Ubiquinone-8 <=> Flavin adenine dinucleotide oxidized + Ubiquinol-8 in the cytosol. succinate dehyrdogenase (EC 1.3.99.1), encoded by VEHSUH05_RS04165 and VEHSUH05_RS04170.
- Fumarate + Menaquinol 8 => Menaquinone 8 + Succinate in the cytosol. fumarate reductase (EC 1.3.99.1), encoded by VEHSUH05_RS04170 or (VEHSUH05_RS04170 and VEHSUH05_RS04165).
- Flavin adenine dinucleotide oxidized + Succinate <=> Flavin adenine dinucleotide reduced + Fumarate in the cytosol. succinate dehydrogenase (EC 1.3.5.2), encoded by unknown gene and VEHSUH05_RS04165 and VEHSUH05_RS04170.
- 2-Demethylmenaquinol 8 + Fumarate => 2-Demethylmenaquinone 8 + Succinate in the cytosol. fumarate reductase (EC 1.3.99.1), encoded by VEHSUH05_RS04170 or (VEHSUH05_RS04170 and VEHSUH05_RS04165).
- Ubiquinone-8 + Succinate => Fumarate + Ubiquinol-8 in the cytosol. succinate dehydrogenase (irreversible) (EC 1.3.5.2), encoded by VEHSUH05_RS04170 or (VEHSUH05_RS04170 and VEHSUH05_RS04165).
- Fumarate + Ubiquinol-8 => Ubiquinone-8 + Succinate in the cytosol. fumarate reductase (EC 1.3.99.1), no gene assigned.
- ATP + Coenzyme A + Succinate <=> ADP + hydrogenphosphate + Succinyl-CoA in the cytosol. succinyl-CoA synthetase (ADP-forming) (EC 6.2.1.5), no gene assigned.
- Fumarate + Water <=> L-malate in the cytosol. Fumarase (EC 4.2.1.2), encoded by (VEHSUH05_RS03170 or VEHSUH05_RS03175) or VEHSUH05_RS03950.
- L-malate + Nicotinamide adenine dinucleotide => Carbon dioxide + Nicotinamide adenine dinucleotide - reduced + Pyruvate in the cytosol. malic enzyme (NAD) (EC 1.1.1.38), encoded by VEHSUH05_RS04390.

Genes: VEHSUH05_RS02505, VEHSUH05_RS02500, VEHSUH05_RS02510, VEHSUH05_RS04170, VEHSUH05_RS04165, VEHSUH05_RS03170, VEHSUH05_RS03175, VEHSUH05_RS03950, VEHSUH05_RS03540, VEHSUH05_RS04390, VEHSUH05_RS02810, VEHSUH05_RS02805, VEHSUH05_RS00730

Subsystem: Citric acid cycle